MapMan bin: Protein biosynthesis > ribosome biogenesis > small ribosomal subunit (SSU) > SSU proteome > component RPS4
Species: Magnolia biondii
Database: MapMan bin assignment (PLAZA 5.0)
Identifier: 17.1.3.1.5
Parent bin: Protein biosynthesis > ribosome biogenesis > small ribosomal subunit (SSU) > SSU proteome

Genes assigned to this bin (3):
- MBI14_g14547_MAGBIO
- MBI19_g29230_MAGBIO
- MBI18_g34826_MAGBIO
